MapMan bin: Coenzyme metabolism > chlorophyll metabolism > chlorophyll catabolism > PAO-phyllobilin pathway > magnesium dechelatase (SGR)
Species: Cardamine hirsuta
Database: MapMan bin assignment (PLAZA 5.0)
Identifier: 7.13.2.5.1
Parent bin: Coenzyme metabolism > chlorophyll metabolism > chlorophyll catabolism > PAO-phyllobilin pathway

Genes assigned to this bin (4):
CARHR035760, CARHR229960, CARHR254360, CARHR254370
